IMP biosynthesis via de novo pathway in Sinorhizobium medicae WSM419

Class: Purine metabolism. Proteins placed by automatic annotation (unreviewed entries).

Sub-pathway: N(1)-(5-phospho-D-ribosyl)glycinamide from 5-phospho-alpha-D-ribose 1-diphosphate
Step 1 of 2: amidophosphoribosyltransferase (EC 2.4.2.14). Genes: purF (Smed_0727, A6U7F3)
  5-phospho-beta-D-ribosylamine + L-glutamate + diphosphate = 5-phospho-alpha-D-ribose 1-diphosphate + L-glutamine + H2O [RHEA:14905]
Step 2 of 2: phosphoribosylamine--glycine ligase (EC 6.3.4.13). Genes: purD (Smed_0471, A6U6P8)
  5-phospho-beta-D-ribosylamine + glycine + ATP = N(1)-(5-phospho-beta-D-ribosyl)glycinamide + ADP + phosphate + H(+) [RHEA:17453]

Sub-pathway: N(2)-formyl-N(1)-(5-phospho-D-ribosyl)glycinamide from N(1)-(5-phospho-D-ribosyl)glycinamide (10-formyl THF route)
Step 1 of 1: phosphoribosylglycinamide formyltransferase 1 (EC 2.1.2.2). Genes: purN (Smed_0791, A6U7L7)
  N(1)-(5-phospho-beta-D-ribosyl)glycinamide + (6R)-10-formyltetrahydrofolate = N(2)-formyl-N(1)-(5-phospho-beta-D-ribosyl)glycinamide + (6S)-5,6,7,8-tetrahydrofolate + H(+) [RHEA:15053]

Sub-pathway: 5-amino-1-(5-phospho-D-ribosyl)imidazole from N(2)-formyl-N(1)-(5-phospho-D-ribosyl)glycinamide
Step 1 of 2: phosphoribosylformylglycinamidine synthase (EC 6.3.5.3). Genes: purS (Smed_1499, A6U9L3)
  N(2)-formyl-N(1)-(5-phospho-beta-D-ribosyl)glycinamide + L-glutamine + ATP + H2O = 2-formamido-N(1)-(5-O-phospho-beta-D-ribosyl)acetamidine + L-glutamate + ADP + phosphate + H(+) [RHEA:17129]
Step 1 of 2: phosphoribosylformylglycinamidine synthase (EC 6.3.5.3); glutaminase (EC 3.5.1.2). Genes: purQ (Smed_1500, A6U9L4)
  N(2)-formyl-N(1)-(5-phospho-beta-D-ribosyl)glycinamide + L-glutamine + ATP + H2O = 2-formamido-N(1)-(5-O-phospho-beta-D-ribosyl)acetamidine + L-glutamate + ADP + phosphate + H(+) [RHEA:17129]
  L-glutamine + H2O = L-glutamate + NH4(+) [RHEA:15889]

Sub-pathway: 5-amino-1-(5-phospho-D-ribosyl)imidazole-4-carboxylate from 5-amino-1-(5-phospho-D-ribosyl)imidazole (N5-CAIR route)
Step 1 of 2: 5-(carboxyamino)imidazole ribonucleotide synthase (EC 6.3.4.18). Genes: purK (Smed_2673, A6UCX3)
  5-amino-1-(5-phospho-beta-D-ribosyl)imidazole + hydrogencarbonate + ATP = 5-carboxyamino-1-(5-phospho-D-ribosyl)imidazole + ADP + phosphate + 2 H(+) [RHEA:19317]
Step 2 of 2: 5-(carboxyamino)imidazole ribonucleotide mutase (EC 5.4.99.18). Genes: purE (Smed_2672, A6UCX2)
  5-carboxyamino-1-(5-phospho-D-ribosyl)imidazole + H(+) = 5-amino-1-(5-phospho-D-ribosyl)imidazole-4-carboxylate [RHEA:13193]

Sub-pathway: 5-amino-1-(5-phospho-D-ribosyl)imidazole-4-carboxamide from 5-amino-1-(5-phospho-D-ribosyl)imidazole-4-carboxylate
Step 2 of 2: adenylosuccinate lyase (EC 4.3.2.2). Genes: Smed_1492 (A6U9K7)
  (2S)-2-[5-amino-1-(5-phospho-beta-D-ribosyl)imidazole-4-carboxamido]succinate = 5-amino-1-(5-phospho-beta-D-ribosyl)imidazole-4-carboxamide + fumarate [RHEA:23920]
  N(6)-(1,2-dicarboxyethyl)-AMP = fumarate + AMP [RHEA:16853]

Sub-pathway: formate from 10-formyl-5,6,7,8-tetrahydrofolate
Step 1 of 1: formyltetrahydrofolate deformylase (EC 3.5.1.10). Genes: purU (Smed_2094, A6UB97), purU (Smed_2830, A6UDD0), purU (Smed_3310, A6UEQ2), purU (Smed_6004, A6ULZ7)
  (6R)-10-formyltetrahydrofolate + H2O = (6S)-5,6,7,8-tetrahydrofolate + formate + H(+) [RHEA:19833]
